UDP-alpha-D-glucuronate biosynthesis in Bizionia myxarmorum

Class: Nucleotide-sugar biosynthesis. Proteins placed by automatic annotation (unreviewed entries).

Sub-pathway: UDP-alpha-D-glucuronate from UDP-alpha-D-glucose
Step 1 of 1: UDP-glucose 6-dehydrogenase (EC 1.1.1.22). Genes: ES674_03045 (A0A5D0RAT3), ES674_04475 (A0A5D0REB0)
  UDP-alpha-D-glucose + 2 NAD(+) + H2O = UDP-alpha-D-glucuronate + 2 NADH + 3 H(+) [RHEA:23596]
